D-glucarate degradation in Buttiauxella noackiae ATCC 51607

Class: Carbohydrate acid metabolism. Proteins placed by automatic annotation (unreviewed entries).

Sub-pathway: 2,5-dioxopentanoate from D-glucarate
Step 1 of 2: glucarate dehydratase (EC 4.2.1.40). Genes: M979_2632 (A0A1B7HLT9)
  D-glucarate = 5-dehydro-4-deoxy-D-glucarate + H2O [RHEA:14573]
